# Teichoic acid biosynthesis - Hydrogenophaga crocea
KEGG pathway hcz00552
Organism: Hydrogenophaga crocea (Prokaryotes > Bacteria > Betaproteobacteria > Hydrogenophaga)
Genes are placed on KEGG's reference pathway by orthology. The organism may not use every step.
Class: Metabolism > Glycan biosynthesis and metabolism

[Reactions]
* di-trans,poly-cis-Undecaprenyl diphosphate => di-trans,poly-cis-Undecaprenyl phosphate. di-trans,poly-cis-Undecaprenyl diphosphate + H2O <=> di-trans,poly-cis-Undecaprenyl phosphate + Orthophosphate (R05627, EC 3.6.1.27). Catalysed by undecaprenyl-diphosphatase: G9Q37_02845, G9Q37_04855.
* UDP-N-acetyl-alpha-D-glucosamine => UDP-2-acetamido-4-dehydro-2,6-dideoxyglucose. UDP-N-acetyl-alpha-D-glucosamine <=> UDP-2-acetamido-4-dehydro-2,6-dideoxyglucose + H2O (R10266, EC 4.2.1.135). Catalysed by UDP-N-acetylglucosamine 4,6-dehydratase: G9Q37_18315.
